Organism: Theobroma cacao. Proteins placed by automatic annotation (unreviewed entries).

Sub-pathway: 2-amino-4-hydroxy-6-hydroxymethyl-7,8-dihydropteridine diphosphate from 7,8-dihydroneopterin triphosphate
Step 3 of 4: dihydroneopterin aldolase (EC 4.1.2.25). Genes: TCM_023087 (A0A061EVS6)
  7,8-dihydroneopterin = 6-hydroxymethyl-7,8-dihydropterin + glycolaldehyde [RHEA:10540]

Sub-pathway: 4-aminobenzoate from chorismate
Step 1 of 2: aminodeoxychorismate synthase (EC 2.6.1.85). Genes: TCM_043127 (A0A061FPN6)
  chorismate + L-glutamine = 4-amino-4-deoxychorismate + L-glutamate [RHEA:11672]

Sub-pathway: 7,8-dihydrofolate from 2-amino-4-hydroxy-6-hydroxymethyl-7,8-dihydropteridine diphosphate and 4-aminobenzoate
Step 1 of 2: dihydropteroate synthase (EC 2.5.1.15); 2-amino-4-hydroxy-6-hydroxymethyldihydropteridine diphosphokinase (EC 2.7.6.3). Genes: TCM_011500 (A0A061EBB3)
  (7,8-dihydropterin-6-yl)methyl diphosphate + 4-aminobenzoate = 7,8-dihydropteroate + diphosphate [RHEA:19949]
  6-hydroxymethyl-7,8-dihydropterin + ATP = (7,8-dihydropterin-6-yl)methyl diphosphate + AMP + H(+) [RHEA:11412]

Sub-pathway: 5,6,7,8-tetrahydrofolate from 7,8-dihydrofolate
Step 1 of 1: dihydrofolate reductase (EC 1.5.1.3); thymidylate synthase (EC 2.1.1.45). Genes: TCM_006844 (A0A061DYU4)
  (6S)-5,6,7,8-tetrahydrofolate + NADP(+) = 7,8-dihydrofolate + NADPH + H(+) [RHEA:15009]
  dUMP + (6R)-5,10-methylene-5,6,7,8-tetrahydrofolate = 7,8-dihydrofolate + dTMP [RHEA:12104]

Not placed at a step:
Other members. Genes: TCM_011497 (A0A061EAN3), TCM_034096 (A0A061FK09)

Pathway: tetrahydrofolate biosynthesis (cofactor biosynthesis) in Theobroma cacao.
